Chorismate biosynthesis in Acetobacter okinawensis

Class: Metabolic intermediate biosynthesis. Proteins placed by automatic annotation (unreviewed entries).

Sub-pathway: chorismate from D-erythrose 4-phosphate and phosphoenolpyruvate
Step 2 of 7: 3-dehydroquinate synthase (EC 4.2.3.4); shikimate kinase (EC 2.7.1.71). Genes: aroB (HK26_09370, A0A252BW22)
  7-phospho-2-dehydro-3-deoxy-D-arabino-heptonate = 3-dehydroquinate + phosphate [RHEA:21968]
  shikimate + ATP = 3-phosphoshikimate + ADP + H(+) [RHEA:13121]
Step 3 of 7: 3-dehydroquinate dehydratase (EC 4.2.1.10). Genes: aroQ (HK26_03820, A0A252BTN8)
  3-dehydroquinate = 3-dehydroshikimate + H2O [RHEA:21096]
Step 4 of 7: shikimate dehydrogenase (NADP(+)) (EC 1.1.1.25). Genes: aroE (HK26_09540, A0A252BWK4)
  shikimate + NADP(+) = 3-dehydroshikimate + NADPH + H(+) [RHEA:17737]
Step 6 of 7: 3-phosphoshikimate 1-carboxyvinyltransferase (EC 2.5.1.19). Genes: aroA (HK26_08610, A0A252BR98)
  3-phosphoshikimate + phosphoenolpyruvate = 5-O-(1-carboxyvinyl)-3-phosphoshikimate + phosphate [RHEA:21256]
Step 7 of 7: chorismate synthase (EC 4.2.3.5). Genes: aroC (HK26_11015, A0A252BXB0)
  5-O-(1-carboxyvinyl)-3-phosphoshikimate = chorismate + phosphate [RHEA:21020]
